A KEGG organism pathway
Organism: Ralstonia syzygii subsp. celebesensis (Prokaryotes > Bacteria > Betaproteobacteria > Ralstonia)
Derived from the reference map by orthology, which does not show that the pathway is active here.
Only part of this genome's gene assignments is listed here.

## Reaction sequence 1
Step 1: Acetyl-CoA + Oxaloacetate <=> Citrate. Citrate + CoA <=> Acetyl-CoA + H2O + Oxaloacetate (R00351, EC 2.3.3.1, 2.3.3.5). Catalysed by citrate synthase: gltA (JK151_21215); 2-methylcitrate synthase: prpC (JK151_21265), prpC (JK151_22970).
Step 2: Citrate <=> cis-Aconitate. Citrate <=> cis-Aconitate + H2O (R01325, EC 4.2.1.3). Catalysed by aconitate hydratase: acnA (JK151_21280).
Step 3: cis-Aconitate <=> Isocitrate. Isocitrate <=> cis-Aconitate + H2O (R01900, EC 4.2.1.3). Catalysed by aconitate hydratase: acnA.
Step 4: Isocitrate => Glyoxylate. Isocitrate <=> Succinate + Glyoxylate (R00479, EC 4.1.3.1). Catalysed by isocitrate/methylisocitrate lyase: aceA (JK151_11105).
Step 5: Acetyl-CoA + Glyoxylate <=> (S)-Malate. (S)-Malate + CoA <=> Acetyl-CoA + H2O + Glyoxylate (R00472, EC 2.3.3.9). Catalysed by malate synthase: JK151_11130.
Step 6: (S)-Malate <=> Oxaloacetate. (S)-Malate + NAD+ <=> Oxaloacetate + NADH + H+ (R00342, EC 1.1.1.37). Catalysed by malate dehydrogenase: JK151_21250.

## Further reactions
Acetyl-CoA => Acetoacetyl-CoA. 2 Acetyl-CoA <=> CoA + Acetoacetyl-CoA (R00238, EC 2.3.1.9). Catalysed by acetyl-CoA C-acetyltransferase: JK151_03995, JK151_05755, JK151_06175, JK151_06200, JK151_19060.
Acetoacetyl-CoA => (R)-3-Hydroxybutanoyl-CoA. (R)-3-Hydroxybutanoyl-CoA + NADP+ <=> Acetoacetyl-CoA + NADPH + H+ (R01977, EC 1.1.1.36). Catalysed by acetoacetyl-CoA reductase: JK151_06180, phbB (JK151_07725).
2-Phosphoglycolate => Glycolate. 2-Phosphoglycolate + H2O <=> Glycolate + Orthophosphate (R01334, EC 3.1.3.18). Catalysed by phosphoglycolate phosphatase: JK151_13965, JK151_15400, JK151_19395.
Glycolate + Oxygen <=> Glyoxylate + Hydrogen peroxide (R00475, EC 1.1.3.15). Catalysed by glycolate dehydrogenase FAD-linked subunit: JK151_07280; glycolate dehydrogenase FAD-binding subunit: glcE (JK151_07275); glycolate dehydrogenase iron-sulfur subunit: glcF (JK151_07270).
Hydrogen peroxide => Oxygen. 2 Hydrogen peroxide <=> Oxygen + 2 H2O (R00009, EC 1.11.1.6). Catalysed by catalase: JK151_07155, JK151_18635.
Glyoxylate + L-Glutamate => 2-Oxoglutarate + Glycine. Glycine + 2-Oxoglutarate <=> Glyoxylate + L-Glutamate (R00372, EC 2.6.1.-). Catalysed by 2-aminoadipate transaminase: JK151_19675.
Glyoxylate => Glycine. L-Alanine + Glyoxylate <=> Pyruvate + Glycine (R00369, EC 2.6.1.-). Catalysed by 2-aminoadipate transaminase: JK151_19675.
Glycine => L-Serine. 5,10-Methylenetetrahydrofolate + Glycine + H2O <=> Tetrahydrofolate + L-Serine (R00945, EC 2.1.2.1). Catalysed by glycine hydroxymethyltransferase: JK151_22080.
Hydroxypyruvate => D-Glycerate. D-Glycerate + NAD+ <=> Hydroxypyruvate + NADH + H+ (R01388, EC 1.1.1.81). Catalysed by glyoxylate/hydroxypyruvate/2-ketogluconate reductase: JK151_19435; glyoxylate/hydroxypyruvate reductase: JK151_04065, JK151_12495.
Hydroxypyruvate => D-Glycerate. D-Glycerate + NADP+ <=> Hydroxypyruvate + NADPH + H+ (R01392, EC 1.1.1.79, 1.1.1.81). Catalysed by glyoxylate/hydroxypyruvate/2-ketogluconate reductase: JK151_19435; glyoxylate/hydroxypyruvate reductase: JK151_04065, JK151_12495.
Glycine => Ammonia. Glycine + Tetrahydrofolate + NAD+ <=> 5,10-Methylenetetrahydrofolate + Ammonia + CO2 + NADH + H+ (R01221, EC 1.4.1.27). Catalysed by glycine cleavage system P protein (glycine dehydrogenase): gcvP (JK151_04480); dihydrolipoyl dehydrogenase: lpdA (JK151_06000), lpdA (JK151_10380); glycine cleavage system T protein (aminomethyltransferase): gcvT (JK151_04490); glycine cleavage system H protein: gcvH (JK151_04485).
Formate <=> CO2. Formate + NAD+ <=> H+ + CO2 + NADH (R00519, EC 1.17.1.9). Catalysed by formate dehydrogenase major subunit: JK151_17260; formate dehydrogenase iron-sulfur subunit: JK151_17255; formate dehydrogenase subunit gamma: JK151_17245.
Glycolate <=> Glyoxylate. Glycolate + NADP+ <=> Glyoxylate + NADPH + H+ (R00465, EC 1.1.1.79). Catalysed by glyoxylate/hydroxypyruvate/2-ketogluconate reductase: JK151_19435; glyoxylate/hydroxypyruvate reductase: JK151_04065, JK151_12495.
Glycolate => Glyoxylate. Glycolate + Acceptor <=> Glyoxylate + Reduced acceptor (R00476, EC 1.1.99.14). Catalysed by glycolate dehydrogenase FAD-linked subunit: JK151_07280; glycolate dehydrogenase FAD-binding subunit: glcE; glycolate dehydrogenase iron-sulfur subunit: glcF.
L-Glutamate => L-Glutamine. ATP + L-Glutamate + Ammonia <=> ADP + Orthophosphate + L-Glutamine (R00253, EC 6.3.1.2). Catalysed by glutamine synthetase: glnA (JK151_18370).
D-Glycerate <=> 2-Hydroxy-3-oxopropanoate. D-Glycerate + NAD+ <=> 2-Hydroxy-3-oxopropanoate + NADH + H+ (R01745, EC 1.1.1.60). Catalysed by 2-hydroxy-3-oxopropionate reductase: glxR (JK151_01525), JK151_17515.
D-Glycerate <=> 2-Hydroxy-3-oxopropanoate. D-Glycerate + NADP+ <=> 2-Hydroxy-3-oxopropanoate + NADPH + H+ (R01747, EC 1.1.1.60). Catalysed by 2-hydroxy-3-oxopropionate reductase: glxR, JK151_17515.
D-Glycerate => 2-Phospho-D-glycerate. D-Glycerate + ATP <=> 2-Phospho-D-glycerate + ADP (R08572, EC 2.7.1.165). Catalysed by glycerate 2-kinase: JK151_00430.
Acetate => Acetyl-CoA. ATP + Acetate + CoA <=> AMP + Diphosphate + Acetyl-CoA (R00235, EC 6.2.1.1). Catalysed by acetyl-CoA synthetase: JK151_13755, acs (JK151_21025).
4-Hydroxy-2-oxoglutarate <=> Pyruvate + Glyoxylate (R00470, EC 4.1.3.42). Catalysed by 2-dehydro-3-deoxyphosphogluconate aldolase / (4S)-4-hydroxy-2-oxoglutarate aldolase: JK151_13530.
N-Formylderivatives => Formate. 10-Formyltetrahydrofolate + H2O <=> Formate + Tetrahydrofolate (R00944, EC 3.5.1.10). Catalysed by formyltetrahydrofolate deformylase: purU (JK151_20845).
N-Formylderivatives => Formate. L-Formylkynurenine + H2O <=> Formate + L-Kynurenine (R01959, EC 3.5.1.9). Catalysed by arylformamidase: kynB (JK151_18295).
meso-Tartaric acid <=> 2-Hydroxy-3-oxosuccinate. meso-Tartaric acid + NAD+ <=> 2-Hydroxy-3-oxosuccinate + NADH + H+ (R02545, EC 1.1.1.93). Catalysed by tartrate dehydrogenase/decarboxylase / D-malate dehydrogenase: JK151_12245, JK151_12450, JK151_22165.
(R,R)-Tartaric acid <=> 2-Hydroxy-3-oxosuccinate. (R,R)-Tartaric acid + NAD+ <=> 2-Hydroxy-3-oxosuccinate + NADH + H+ (R06180, EC 1.1.1.93). Catalysed by tartrate dehydrogenase/decarboxylase / D-malate dehydrogenase: JK151_12245, JK151_12450, JK151_22165.

This pathway is Glyoxylate and dicarboxylate metabolism - Ralstonia syzygii subsp. celebesensis.
KEGG pathway rsg00630
Class: Metabolism > Carbohydrate metabolism

## Modules complete in this genome
Glyoxylate cycle (M00012)
Glycine cleavage system (M00621)
